IMP biosynthesis via de novo pathway in Marinilabilia rubra

Class: Purine metabolism. Proteins placed by automatic annotation (unreviewed entries).

Sub-pathway: IMP from 5-formamido-1-(5-phospho-D-ribosyl)imidazole-4-carboxamide
Step 1 of 1: IMP cyclohydrolase (EC 3.5.4.10); phosphoribosylaminoimidazolecarboxamide formyltransferase (EC 2.1.2.3). Genes: purH (DDZ16_01170, A0A2U2BDI7)
  IMP + H2O = 5-formamido-1-(5-phospho-D-ribosyl)imidazole-4-carboxamide [RHEA:18445]
  (6R)-10-formyltetrahydrofolate + 5-amino-1-(5-phospho-beta-D-ribosyl)imidazole-4-carboxamide = 5-formamido-1-(5-phospho-D-ribosyl)imidazole-4-carboxamide + (6S)-5,6,7,8-tetrahydrofolate [RHEA:22192]

Sub-pathway: N(1)-(5-phospho-D-ribosyl)glycinamide from 5-phospho-alpha-D-ribose 1-diphosphate
Step 2 of 2: phosphoribosylamine--glycine ligase (EC 6.3.4.13). Genes: purD (DDZ16_05675, A0A2U2BBI6)
  5-phospho-beta-D-ribosylamine + glycine + ATP = N(1)-(5-phospho-beta-D-ribosyl)glycinamide + ADP + phosphate + H(+) [RHEA:17453]

Sub-pathway: N(2)-formyl-N(1)-(5-phospho-D-ribosyl)glycinamide from N(1)-(5-phospho-D-ribosyl)glycinamide (10-formyl THF route)
Step 1 of 1: phosphoribosylglycinamide formyltransferase 1 (EC 2.1.2.2). Genes: purN (DDZ16_11590, A0A2U2B861)
  N(1)-(5-phospho-beta-D-ribosyl)glycinamide + (6R)-10-formyltetrahydrofolate = N(2)-formyl-N(1)-(5-phospho-beta-D-ribosyl)glycinamide + (6S)-5,6,7,8-tetrahydrofolate + H(+) [RHEA:15053]

Sub-pathway: 5-amino-1-(5-phospho-D-ribosyl)imidazole from N(2)-formyl-N(1)-(5-phospho-D-ribosyl)glycinamide
Step 1 of 2: phosphoribosylformylglycinamidine synthase (EC 6.3.5.3). Genes: purL (DDZ16_19000, A0A2U2B413), purL (DDZ16_15760, A0A2U2B5R7)
  N(2)-formyl-N(1)-(5-phospho-beta-D-ribosyl)glycinamide + L-glutamine + ATP + H2O = 2-formamido-N(1)-(5-O-phospho-beta-D-ribosyl)acetamidine + L-glutamate + ADP + phosphate + H(+) [RHEA:17129]
Step 2 of 2: phosphoribosylformylglycinamidine cyclo-ligase (EC 6.3.3.1). Genes: DDZ16_11755 (A0A2U2B889)
  2-formamido-N(1)-(5-O-phospho-beta-D-ribosyl)acetamidine + ATP = 5-amino-1-(5-phospho-beta-D-ribosyl)imidazole + ADP + phosphate + H(+) [RHEA:23032]

Sub-pathway: 5-amino-1-(5-phospho-D-ribosyl)imidazole-4-carboxylate from 5-amino-1-(5-phospho-D-ribosyl)imidazole (N5-CAIR route)
Step 2 of 2: 5-(carboxyamino)imidazole ribonucleotide mutase (EC 5.4.99.18). Genes: purE (DDZ16_07640, A0A2U2BAZ8)
  5-carboxyamino-1-(5-phospho-D-ribosyl)imidazole + H(+) = 5-amino-1-(5-phospho-D-ribosyl)imidazole-4-carboxylate [RHEA:13193]

Sub-pathway: 5-amino-1-(5-phospho-D-ribosyl)imidazole-4-carboxamide from 5-amino-1-(5-phospho-D-ribosyl)imidazole-4-carboxylate
Step 1 of 2: phosphoribosylaminoimidazolesuccinocarboxamide synthase (EC 6.3.2.6). Genes: purC (DDZ16_06735, A0A2U2BAG4)
  5-amino-1-(5-phospho-D-ribosyl)imidazole-4-carboxylate + L-aspartate + ATP = (2S)-2-[5-amino-1-(5-phospho-beta-D-ribosyl)imidazole-4-carboxamido]succinate + ADP + phosphate + 2 H(+) [RHEA:22628]
Step 2 of 2: adenylosuccinate lyase (EC 4.3.2.2). Genes: DDZ16_19745 (A0A2U2B3M4)
  (2S)-2-[5-amino-1-(5-phospho-beta-D-ribosyl)imidazole-4-carboxamido]succinate = 5-amino-1-(5-phospho-beta-D-ribosyl)imidazole-4-carboxamide + fumarate [RHEA:23920]
  N(6)-(1,2-dicarboxyethyl)-AMP = fumarate + AMP [RHEA:16853]

Sub-pathway: formate from 10-formyl-5,6,7,8-tetrahydrofolate
Step 1 of 1: formyltetrahydrofolate deformylase (EC 3.5.1.10). Genes: purU (DDZ16_01770, A0A2U2BDU5)
  (6R)-10-formyltetrahydrofolate + H2O = (6S)-5,6,7,8-tetrahydrofolate + formate + H(+) [RHEA:19833]
